Organism: Hericium alpestre. Proteins placed by automatic annotation (unreviewed entries).

Member: glycogen(starch) synthase (EC 2.4.1.11). Genes: EWM64_g10008 (A0A4Y9ZHA5), EWM64_g1856 (A0A4Z0A6Q4), EWM64_g808 (A0A4Z0AAC3)
  [(1->4)-alpha-D-glucosyl](n) + UDP-alpha-D-glucose = [(1->4)-alpha-D-glucosyl](n+1) + UDP + H(+) [RHEA:18549]
Other members. Genes: EWM64_g3102 (A0A4Z0A4T3)

Pathway: glycogen biosynthesis (glycan biosynthesis) in Hericium alpestre.
